Pathway: One carbon pool by folate - Streptomyces camelliae
KEGG pathway scaj00670
Organism: Streptomyces camelliae (Prokaryotes > Bacteria > Actinomycetota > Streptomyces)
Derived from the reference map by orthology, which does not show that the pathway is active here.
Class: Metabolism > Metabolism of cofactors and vitamins

Methionine degradation (module M00035, complete in this genome):
1. L-Methionine => S-Adenosyl-L-methionine. Orthophosphate + Diphosphate + S-Adenosyl-L-methionine <=> ATP + L-Methionine + H2O (R00177, EC 2.5.1.6). Catalysed by S-adenosylmethionine synthetase: metK (O1G22_34420), metK (O1G22_43910).
2. S-Adenosyl-L-methionine => S-Adenosyl-L-homocysteine. S-Adenosyl-L-methionine + DNA cytosine <=> S-Adenosyl-L-homocysteine + 5-Methylcytosine in DNA (R04858, EC 2.1.1.37). Catalysed by DNA (cytosine-5)-methyltransferase 1: O1G22_26365, O1G22_26370.
3. S-Adenosyl-L-homocysteine => L-Homocysteine. S-Adenosyl-L-homocysteine + H2O <=> Adenosine + L-Homocysteine (R00192, EC 3.13.2.1). Catalysed by adenosylhomocysteinase: ahcY (O1G22_25380).
4. L-Serine + L-Homocysteine => L-Cystathionine. L-Serine + L-Homocysteine <=> L-Cystathionine + H2O (R01290, EC 4.2.1.22). Catalysed by cystathionine beta-synthase: O1G22_25060.

Betaine biosynthesis, choline => betaine (module M00555, complete in this genome):
1. Choline => Betaine aldehyde. Choline + Acceptor <=> Betaine aldehyde + Reduced acceptor (R01025, EC 1.1.99.1). Catalysed by choline dehydrogenase: betA (O1G22_39785).
2. Betaine aldehyde => Betaine. Betaine aldehyde + NAD+ + H2O <=> Betaine + NADH + 2 H+ (R02565, EC 1.2.1.8). Catalysed by betaine-aldehyde dehydrogenase: O1G22_12200, O1G22_12365, O1G22_16355, O1G22_39795. Alternatively: Betaine aldehyde + NADP+ + H2O <=> Betaine + NADPH + 2 H+ (R02566, EC 1.2.1.8). Catalysed by betaine-aldehyde dehydrogenase: O1G22_12200, O1G22_12365, O1G22_16355, O1G22_39795.

C1-unit interconversion, prokaryotes (module M00140, partly present):
1. Tetrahydrofolate <=> 5,10-Methylenetetrahydrofolate. 5,10-Methylenetetrahydrofolate + Glycine + H2O <=> Tetrahydrofolate + L-Serine (R00945, EC 2.1.2.1). Catalysed by glycine hydroxymethyltransferase: O1G22_13305, O1G22_13935, O1G22_16280, O1G22_39825.
2. 5,10-Methylenetetrahydrofolate <=> 5,10-Methenyltetrahydrofolate. 5,10-Methylenetetrahydrofolate + NADP+ <=> 5,10-Methenyltetrahydrofolate + NADPH (R01220, EC 1.5.1.5). Catalysed by methylenetetrahydrofolate dehydrogenase (NADP+) / methenyltetrahydrofolate cyclohydrolase: O1G22_05190, O1G22_16395, O1G22_39820, O1G22_42280.
3. 5,10-Methenyltetrahydrofolate <=> 10-Formyltetrahydrofolate. 5,10-Methenyltetrahydrofolate + H2O <=> 10-Formyltetrahydrofolate + H+ (R01655, EC 3.5.4.9). Catalysed by methylenetetrahydrofolate dehydrogenase (NADP+) / methenyltetrahydrofolate cyclohydrolase: O1G22_05190, O1G22_16395, O1G22_39820, O1G22_42280.
4. 10-Formyltetrahydrofolate <=> Tetrahydrofolate. Reaction R00943. No gene is listed for this step.

Further reactions:
L-Cystathionine => L-Cysteine. L-Cystathionine + H2O <=> L-Cysteine + Ammonia + 2-Oxobutanoate (R01001, EC 4.4.1.1). Catalysed by cystathionine gamma-lyase: O1G22_21320.
Tetrahydrofolate + N,N-Dimethylglycine => 5,10-Methylenetetrahydrofolate + Sarcosine. N,N-Dimethylglycine + Tetrahydrofolate + Oxygen <=> Sarcosine + 5,10-Methylenetetrahydrofolate + Hydrogen peroxide (R01564, EC 1.5.3.10). Catalysed by dimethylglycine oxidase: O1G22_39815.
5-Methyltetrahydrofolate <=> Tetrahydrofolate. 5-Methyltetrahydrofolate + L-Homocysteine <=> Tetrahydrofolate + L-Methionine (R00946, EC 2.1.1.13). Catalysed by 5-methyltetrahydrofolate--homocysteine methyltransferase: metH (O1G22_33415).
Tetrahydrofolate <=> 5,10-Methylenetetrahydrofolate. [Protein]-S8-aminomethyldihydrolipoyllysine + Tetrahydrofolate <=> Dihydrolipoylprotein + 5,10-Methylenetetrahydrofolate + Ammonia (R04125, EC 2.1.2.10). Catalysed by glycine cleavage system T protein (aminomethyltransferase): gcvT (O1G22_13295), O1G22_42290.
5,10-Methylenetetrahydrofolate <=> Tetrahydrofolate. 5,10-Methylenetetrahydrofolate + dUMP + NADPH + H+ <=> Tetrahydrofolate + dTMP + NADP+ (R06613, EC 2.1.1.148). Catalysed by thymidylate synthase (FAD): thyX (O1G22_11775).
5,10-Methylenetetrahydrofolate => 5-Methyltetrahydrofolate. 5-Methyltetrahydrofolate + NAD+ <=> 5,10-Methylenetetrahydrofolate + NADH + H+ (R07168, EC 1.5.1.54). Catalysed by methylenetetrahydrofolate reductase (NADH): metF (O1G22_30685), O1G22_39790, metF (O1G22_43740).
5,10-Methenyltetrahydrofolate => Folinic acid. Folinic acid <=> 5,10-Methenyltetrahydrofolate + H2O (R02300, EC 2.1.2.10). Catalysed by glycine cleavage system T protein (aminomethyltransferase): gcvT, O1G22_42290.
Folinic acid => 5,10-Methenyltetrahydrofolate. ATP + Folinic acid + H+ <=> ADP + Orthophosphate + 5,10-Methenyltetrahydrofolate (R02301, EC 6.3.3.2). Catalysed by 5-formyltetrahydrofolate cyclo-ligase: O1G22_24485.
5,10-Methenyltetrahydrofolate => Tetrahydrofolate. 5'-Phosphoribosylglycinamide + 5,10-Methenyltetrahydrofolate + H2O <=> 5'-Phosphoribosyl-N-formylglycinamide + Tetrahydrofolate (R04326, EC 2.1.2.2). Catalysed by phosphoribosylglycinamide formyltransferase 1: purN (O1G22_16445).
10-Formyltetrahydrofolate => Tetrahydrofolate. 10-Formyltetrahydrofolate + H2O <=> Formate + Tetrahydrofolate (R00944, EC 3.5.1.10). Catalysed by formyltetrahydrofolate deformylase: purU (O1G22_23580), purU (O1G22_39850), purU (O1G22_42285).
10-Formyltetrahydrofolate <=> Tetrahydrofolate. 10-Formyltetrahydrofolate + 5'-Phosphoribosylglycinamide <=> Tetrahydrofolate + 5'-Phosphoribosyl-N-formylglycinamide (R04325, EC 2.1.2.2). Catalysed by phosphoribosylglycinamide formyltransferase 1: purN.
10-Formyltetrahydrofolate <=> Tetrahydrofolate. 10-Formyltetrahydrofolate + 1-(5'-Phosphoribosyl)-5-amino-4-imidazolecarboxamide <=> Tetrahydrofolate + 1-(5'-Phosphoribosyl)-5-formamido-4-imidazolecarboxamide (R04560, EC 2.1.2.3). Catalysed by phosphoribosylaminoimidazolecarboxamide formyltransferase / IMP cyclohydrolase: purH (O1G22_16440).
L-Homocysteine => L-Methionine. S-Methyl-L-methionine + L-Homocysteine <=> 2 L-Methionine (R11063, EC 2.1.1.10). Catalysed by homocysteine S-methyltransferase: mmuM (O1G22_09560).

Other genes on the map:
lpdA (O1G22_11435): dihydrolipoyl dehydrogenase [K00382; EC 1.8.1.4]
gcvH (O1G22_13300): glycine cleavage system protein GcvH [K02437]
lpdA (O1G22_30290): dihydrolipoyl dehydrogenase [K00382; EC 1.8.1.4]
gcvP (O1G22_34910): aminomethyl-transferring glycine dehydrogenase [K00281; EC 1.4.4.2]
gcvH (O1G22_39895): glycine cleavage system protein GcvH [K02437]

Compounds on the reference map, across all species:
ATP; S-Adenosyl-L-methionine; S-Adenosyl-L-homocysteine; Glycine; L-Serine; L-Methionine; L-Cysteine; Tetrahydrofolate; Choline; 5,10-Methylenetetrahydrofolate; L-Homocysteine; Adenosine; Sarcosine; 10-Formyltetrahydrofolate; dTMP; dUMP; Dihydrofolate; 5-Methyltetrahydrofolate; 5,10-Methenyltetrahydrofolate; Folate; Betaine aldehyde; 5-Formiminotetrahydrofolate; Betaine; N,N-Dimethylglycine; L-Cystathionine; Folinic acid

Modules complete in this genome:
Methionine degradation (M00035)
Cysteine biosynthesis, homocysteine + serine => cysteine (M00338)
Betaine biosynthesis, choline => betaine (M00555)
Glycine cleavage system (M00621)

Related pathways:
Glycine, serine and threonine metabolism; Cysteine and methionine metabolism; Folate biosynthesis
